Organism: Homo sapiens

Components:
STX17 (Syntaxin-17, UniProt P56962)
SLC18B1 (MFS-type transporter SLC18B1, UniProt Q6NT16)

hu.MAP: huMAP3_07205.1
Evidence: machine learning method evidence used in automatic assertion (ECO:0008004)

Complex: Predicted complex SLC18B1-STX17
Complex Portal accession: CPX-14276